A KEGG organism pathway
Organism: Humisphaera borealis (Prokaryotes > Bacteria > Planctomycetota > Humisphaera)
Genes are placed on KEGG's reference pathway by orthology. The organism may not use every step.

Reactions
* L-Leucine <=> 4-Methyl-2-oxopentanoate. L-Leucine + 2-Oxoglutarate <=> 4-Methyl-2-oxopentanoate + L-Glutamate (R01090, EC 2.6.1.42). Catalysed by branched-chain amino acid aminotransferase: ilvE (IPV69_25545), IPV69_00455.
* Enzyme N6-(dihydrolipoyl)lysine => Enzyme N6-(lipoyl)lysine. Enzyme N6-(dihydrolipoyl)lysine + NAD+ <=> Enzyme N6-(lipoyl)lysine + NADH + H+ (R07618, EC 1.8.1.4). Catalysed by dihydrolipoyl dehydrogenase: lpdA (IPV69_05350), lpdA (IPV69_22215).
* (S)-3-Hydroxyisobutyrate <=> (S)-Methylmalonate semialdehyde. (S)-3-Hydroxyisobutyrate + NAD+ <=> (S)-Methylmalonate semialdehyde + NADH + H+ (R05066, EC 1.1.1.31). Catalysed by 3-hydroxyisobutyrate dehydrogenase: IPV69_19705.
* L-Valine <=> 3-Methyl-2-oxobutanoic acid. L-Valine + 2-Oxoglutarate <=> 3-Methyl-2-oxobutanoic acid + L-Glutamate (R01214, EC 2.6.1.42). Catalysed by branched-chain amino acid aminotransferase: ilvE, IPV69_00455.
* L-Isoleucine <=> (S)-3-Methyl-2-oxopentanoic acid. L-Isoleucine + 2-Oxoglutarate <=> (S)-3-Methyl-2-oxopentanoic acid + L-Glutamate (R02199, EC 2.6.1.42). Catalysed by branched-chain amino acid aminotransferase: ilvE, IPV69_00455.

The pathway described above: Valine, leucine and isoleucine degradation - Humisphaera borealis
KEGG pathway hbs00280
Class: Metabolism > Amino acid metabolism
